Organism: Vreelandella aquamarina. Proteins placed by automatic annotation (unreviewed entries).

Sub-pathway: D-ribose 5-phosphate from D-ribulose 5-phosphate (non-oxidative stage)
Step 1 of 1: ribose-5-phosphate isomerase (EC 5.3.1.6). Genes: rpiA (HMEPL2_24800, A0A0D7UZQ4)
  aldehydo-D-ribose 5-phosphate = D-ribulose 5-phosphate [RHEA:14657]

Sub-pathway: D-glyceraldehyde 3-phosphate and beta-D-fructose 6-phosphate from D-ribose 5-phosphate and D-xylulose 5-phosphate (non-oxidative stage)
Step 2 of 3: transaldolase (EC 2.2.1.2). Genes: tal_1 (HMEPL2_00400, A0A6F8X729), tal_2 (HMEPL2_06930, A0A6F8X7Z0), talA (HMEPL2_13640, A0A6F8XCB3)
  D-sedoheptulose 7-phosphate + D-glyceraldehyde 3-phosphate = D-erythrose 4-phosphate + beta-D-fructose 6-phosphate [RHEA:17053]

Sub-pathway: D-ribulose 5-phosphate from D-glucose 6-phosphate (oxidative stage)
Step 1 of 3: glucose-6-phosphate dehydrogenase (NADP(+)) (EC 1.1.1.49); glucose-6-phosphate dehydrogenase [NAD(P)(+)] (EC 1.1.1.363). Genes: zwf (HMEPL2_01600, A0A6F8X7E9)
  D-glucose 6-phosphate + NADP(+) = 6-phospho-D-glucono-1,5-lactone + NADPH + H(+) [RHEA:15841]
Step 2 of 3: 6-phosphogluconolactonase (EC 3.1.1.31). Genes: pgl (HMEPL2_01610, A0A0D7UZC4)
  6-phospho-D-glucono-1,5-lactone + H2O = 6-phospho-D-gluconate + H(+) [RHEA:12556]

Pathway: pentose phosphate pathway (carbohydrate degradation) in Vreelandella aquamarina.
